Aromatic amino acid biosynthesis in Solitalea canadensis DSM 3403

Genome GCF_000242635.2 (Bacteroidota); 17 of 23 orthologous groups present.

- AroGA, 3-deoxy-D-arabino-heptulosonate 7-phosphate (DAHP) synthase (COG2876; EC 2.5.1.54): SOLCA_RS12715 (WP_014680861.1, 367 aa)
- AroB, 3-dehydroquinate synthetase (COG0337; EC 4.2.3.4): SOLCA_RS12705 (WP_014680859.1, 356 aa)
- AroQ, 3-dehydroquinate dehydratase (COG0757; EC 4.2.1.10): SOLCA_RS09030 (WP_014680138.1, 138 aa)
- AroE, Shikimate 5-dehydrogenase (COG0169; EC 1.1.1.25): SOLCA_RS20820 (WP_014682460.1, 248 aa)
- AroK, Shikimate kinase (COG0703; EC 2.7.1.71): SOLCA_RS21635 (WP_014682628.1, 167 aa)
- AroA, 5-enolpyruvylshikimate-3-phosphate synthase (COG0128; EC 2.5.1.19): SOLCA_RS12720 (WP_157604569.1, 418 aa)
- AroC, Chorismate synthase (COG0082; EC 4.2.3.5): SOLCA_RS12725 (WP_014680863.1, 357 aa)
- PheA, Chorismate mutase (COG1605; EC 5.4.99.5): SOLCA_RS12715 (WP_014680861.1, 367 aa)
- PheA2, Prephenate dehydratase (COG0077; EC 4.2.1.51): SOLCA_RS12710 (WP_014680860.1, 275 aa)
- TyrA, Prephenate dehydrogenase (COG0287; EC 1.3.1.12): SOLCA_RS14075 (WP_014681133.1, 290 aa)
- TrpE, Anthranilate/para-aminobenzoate synthases component I (COG0147): SOLCA_RS11980 (WP_042479732.1, 429 aa), SOLCA_RS16825 (WP_014681662.1, 469 aa)
- PabA, Anthranilate/para-aminobenzoate synthase component II (glutamine amidotransferase) (COG0512): SOLCA_RS16830 (WP_014681663.1, 189 aa)
- TrpD, Anthranilate phosphoribosyltransferase glycosyltransferase domain (COG0547; EC 2.4.2.18): SOLCA_RS06190 (WP_014679587.1, 333 aa)
- TrpF, Phosphoribosylanthranilate isomerase (COG0135; EC 5.3.1.24): SOLCA_RS06195 (WP_245536757.1, 200 aa)
- TrpC, Indole-3-glycerol phosphate synthase (COG0134; EC 4.1.1.48): SOLCA_RS16835 (WP_014681664.1, 264 aa)
- TrpA, Tryptophan synthase alpha chain (COG0159; EC 4.2.1.20): SOLCA_RS06205 (WP_014679590.1, 257 aa)
- TrpB, Tryptophan synthase beta chain (COG0133; EC 4.2.1.20): SOLCA_RS06200 (WP_014679589.1, 398 aa)
Not found in this genome: AroG1 (COG0722), AroG2 (COG3200), AroD (COG0710), AroK2 (COG1685), AroH (COG4401), TrpB2 (COG1350)
